Organism: Sorghum bicolor
Source: MapMan bin assignment (PLAZA 5.0)

U2-type-intron-specific major spliceosome (61):
- LOC110432231 (splicing factor U2af small subunit A-like)
- LOC110433979 (pre-mRNA-processing protein 40A)
- LOC110434704 (protein RDM16)
- LOC110435658 (splicing factor U2af large subunit A)
- LOC110436772 (putative RNA-binding protein Luc7-like 1)
- LOC8054294 (splicing factor 3A subunit 2)
- LOC8054304 (J domain-containing protein spf31)
- LOC8055974 (U4/U6 small nuclear ribonucleoprotein Prp31 homolog)
- LOC8056154 (DEAD-box ATP-dependent RNA helicase 30)
- LOC8057079 (splicing factor 3B subunit 6-like protein)
- LOC8057452 (splicing factor SF3a60 homolog)
- LOC8057539 (spliceosome-associated protein 130 A)
- LOC8057605 (branchpoint-bridging protein)
- LOC8059073 (uncharacterized protein At4g14342)
- LOC8059758 (luc7-like protein 3)
- LOC8060728 (PHD finger-like domain-containing protein 5B)
- LOC8061406 (U2 small nuclear ribonucleoprotein A')
- LOC8061556 (U4/U6.U5 small nuclear ribonucleoprotein 27 kDa protein)
- LOC8063598 (splicing factor U2af small subunit B)
- LOC8065086 (110 kDa U5 small nuclear ribonucleoprotein component CLO)
- LOC8065093 (U4/U6.U5 tri-snRNP-associated protein 2)
- LOC8065492 (thioredoxin-like protein YLS8)
- LOC8067131 (pre-mRNA-processing protein 40C)
- LOC8067217 (protein STABILIZED1)
- LOC8068027 (splicing factor SF3a60 homolog)
- LOC8068537 (survival of motor neuron-related-splicing factor 30)
- LOC8068597 (U1 small nuclear ribonucleoprotein C-2)
- LOC8069247 (splicing factor 3B subunit 2)
- LOC8069357 (U5 small nuclear ribonucleoprotein 40 kDa protein)
- LOC8069963 (splicing factor 3B subunit 1)
- LOC8070230 (splicing factor U2af large subunit B)
- LOC8070235 (splicing factor U2af large subunit B)
- LOC8070527 (splicing factor 3B subunit 4)
- LOC8070895 (pre-mRNA-processing-splicing factor 8A)
- LOC8071349 (DNA-damage-repair/toleration protein DRT111, chloroplastic)
- LOC8071740 (H/ACA ribonucleoprotein complex subunit 2-like protein)
- LOC8072437 (U1 snRNP-associated protein usp106)
- LOC8073505 (putative uncharacterized protein DDB_G0271606)
- LOC8075607 (thioredoxin-like protein YLS8)
- LOC8075609 (RNA-binding protein 25)
- LOC8076009 (U1 small nuclear ribonucleoprotein A)
- LOC8076388 (H/ACA ribonucleoprotein complex subunit 2-like protein)
- LOC8077862 (uncharacterized protein At4g14342)
- LOC8078373 (U1 small nuclear ribonucleoprotein C-1)
- LOC8078864 (NHP2-like protein 1)
- LOC8079403 (protein RRC1)
- LOC8080823 (splicing factor U2af small subunit B)
- LOC8081113 (U2 small nuclear ribonucleoprotein B'')
- LOC8081444 (branchpoint-bridging protein)
- LOC8081848 (pre-mRNA-processing factor 39)
- LOC8082552 (PHD finger-like domain-containing protein 5B)
- LOC8082648 (U4/U6 small nuclear ribonucleoprotein PRP4-like protein)
- LOC8083888 (U1 small nuclear ribonucleoprotein 70 kDa)
- LOC8084338 (DEAD-box ATP-dependent RNA helicase 20)
- LOC8084372 (zinc finger matrin-type protein 2)
- LOC8084932 (U1 small nuclear ribonucleoprotein 70 kDa)
- LOC8085664 (NHP2-like protein 1)
- Sobic.003G016900
- Sobic.003G123000
- Sobic.004G250800
- Sobic.009G247601

U1/U2/U4/U5-associated Sm accessory ribonucleoprotein complex (12):
- LOC110434419 (small nuclear ribonucleoprotein SmD3b-like)
- LOC110436352 (small nuclear ribonucleoprotein Sm D1-like)
- LOC8054285 (small nuclear ribonucleoprotein Sm D2)
- LOC8060670 (probable small nuclear ribonucleoprotein G)
- LOC8068671 (small nuclear ribonucleoprotein Sm D2)
- LOC8070571 (small nuclear ribonucleoprotein Sm D1)
- LOC8077205 (probable small nuclear ribonucleoprotein F)
- LOC8078782 (probable small nuclear ribonucleoprotein F)
- LOC8078866 (small nuclear ribonucleoprotein SmD3b)
- LOC8079513 (small nuclear ribonucleoprotein E)
- LOC8080416 (probable small nuclear ribonucleoprotein G)
- LOC8081170 (small nuclear ribonucleoprotein-associated protein N)

U6-associated LSm accessory ribonucleoprotein complex (10):
- LOC110430611 (sm-like protein LSM8)
- LOC110434907 (U6 snRNA-associated Sm-like protein LSm6)
- LOC110435111 (sm-like protein LSM2)
- LOC8060974 (sm-like protein LSM3B)
- LOC8067850 (sm-like protein LSM2)
- LOC8070969 (U6 snRNA-associated Sm-like protein LSm6)
- LOC8073979 (probable U6 snRNA-associated Sm-like protein LSm4)
- LOC8076844 (sm-like protein LSM5)
- LOC8077679 (sm-like protein LSM7)
- LOC8080362 (sm-like protein LSM1B)

U12-type-intron-specific minor spliceosome (9):
- LOC8054808 (U11/U12 small nuclear ribonucleoprotein 35 kDa protein)
- LOC8057050 (U11/U12 small nuclear ribonucleoprotein 48 kDa protein)
- LOC8064276 (zinc finger CCCH domain-containing protein 16)
- LOC8074163 (U11/U12 small nuclear ribonucleoprotein 31 kDa protein)
- LOC8081370 (U11/U12 small nuclear ribonucleoprotein 59 kDa protein)
- LOC8082553 (U11/U12 small nuclear ribonucleoprotein 25 kDa protein)
- LOC8083683 (U11/U12 small nuclear ribonucleoprotein 65 kDa protein)
- LOC8085166 (RNA-binding protein 48)
- LOC8085799 (zinc finger CCCH domain-containing protein 3)

Spliceosome-associated non-snRNP MOS4-associated complex (22):
- LOC8069950 (protein arginine N-methyltransferase 5)
- LOC8054178 (crooked neck-like protein 1)
- LOC8058939 (protein BUD31 homolog 1)
- LOC8063283 (cell division cycle 5-like protein)
- LOC110436336 (protein pleiotropic regulatory locus 1)
- LOC8073843 (zinc finger CCCH domain-containing protein 40)
- LOC8074502 (pre-mRNA-splicing factor SPF27 homolog)
- LOC8068410 (BUD13 homolog)
- LOC8076963 (crooked neck-like protein 1)
- LOC8072573 (zinc finger CCCH domain-containing protein 40)
- LOC8075185 (SNW/SKI-interacting protein)
- Sobic.010G097100
- LOC8059260 (pre-mRNA-processing factor 19)
- LOC110430370 (protein BUD31 homolog 2)
- LOC8072425 (pre-mRNA-splicing factor ISY1 homolog)
- LOC8077090 (pre-mRNA-processing factor 17)
- LOC8080041 (SNW/SKI-interacting protein)
- LOC8065609 (pre-mRNA-splicing factor syf2)
- LOC8054329 (uncharacterized LOC8054329)
- LOC8077122 (intron-binding protein aquarius)
- LOC8079826 (cell division cycle 5-like protein)
- LOC8073102 (pre-mRNA-splicing factor SYF1)

Spliceosome-associated non-snRNP factor activities (32):
- LOC110430309 (serine/arginine-rich splicing factor RS2Z33-like)
- LOC110430546 (serine/arginine-rich-splicing factor SR34-like)
- LOC110430991 (RNA-binding protein 1-like)
- LOC110433291 (suppressor of mec-8 and unc-52 protein homolog 1)
- LOC110434668 (serine/arginine-rich splicing factor RSZ23-like)
- LOC110435668 (suppressor of mec-8 and unc-52 protein homolog 2-like)
- LOC8055045 (serine/arginine-rich splicing factor RS41)
- LOC8059031 (protein transport protein sec31)
- LOC8059125 (serine/arginine-rich splicing factor RS2Z32)
- LOC8059482 (serine/arginine-rich splicing factor RS31)
- LOC8060549 (protein MATERNALLY EXPRESSED GENE 5)
- LOC8063521 (serine/arginine-rich SC35-like splicing factor SCL33)
- LOC8065266 (serine/threonine-protein kinase prpf4B)
- LOC8065435 (serine/arginine-rich splicing factor RSZ21A)
- LOC8065977 (serine/arginine-rich splicing factor RS31)
- LOC8067361 (serine/arginine-rich splicing factor RS2Z32)
- LOC8069038 (nuclear speckle RNA-binding protein A)
- LOC8071026 (serine/threonine-protein kinase prp4)
- LOC8071401 (suppressor of mec-8 and unc-52 protein homolog 2)
- LOC8074058 (pre-mRNA-splicing factor SLU7)
- LOC8075667 (polypyrimidine tract-binding protein homolog 1)
- LOC8079637 (serine/arginine-rich splicing factor SR30)
- LOC8080760 (polypyrimidine tract-binding protein homolog 1)
- LOC8080764 (serine/arginine-rich SC35-like splicing factor SCL33)
- LOC8080788 (serine/arginine-rich SC35-like splicing factor SCL28)
- LOC8080922 (serine/arginine-rich splicing factor RS2Z33)
- LOC8080924 (serine/arginine-rich splicing factor RS2Z33)
- LOC8082304 (serine/arginine-rich-splicing factor SR34)
- LOC8082722 (serine/arginine-rich splicing factor RSZ21A)
- LOC8084839 (polypyrimidine tract-binding protein homolog 1)
- LOC8086033 (serine/arginine-rich SC35-like splicing factor SCL30)
- LOC8155680 (serine/arginine-rich SC35-like splicing factor SCL30)

Spliceosome assembly and disassembly (20):
- LOC110430204 (DEAD-box ATP-dependent RNA helicase 15-like)
- LOC110433915 (DEAD-box ATP-dependent RNA helicase 15)
- LOC8056894 (DExH-box ATP-dependent RNA helicase DExH14)
- LOC8061395 (transcriptional repressor ILP1)
- LOC8062925 (DEAD-box ATP-dependent RNA helicase 21)
- LOC8063540 (DExH-box ATP-dependent RNA helicase DExH12)
- LOC8064256 (pre-mRNA-splicing factor ATP-dependent RNA helicase DEAH1)
- LOC8064474 (septin and tuftelin-interacting protein 1 homolog 1)
- LOC8066197 (uncharacterized LOC8066197)
- LOC8066485 (DExH-box ATP-dependent RNA helicase DExH12)
- LOC8066555 (pre-mRNA-splicing factor ATP-dependent RNA helicase DEAH10)
- LOC8068309 (DEAD-box ATP-dependent RNA helicase 21)
- LOC8070144 (septin and tuftelin-interacting protein 1 homolog 1)
- LOC8074046 (DEAD-box ATP-dependent RNA helicase 42)
- LOC8074510 (pre-mRNA-splicing factor ATP-dependent RNA helicase DEAH1)
- LOC8076847 (pre-mRNA-splicing factor ATP-dependent RNA helicase DEAH1)
- LOC8077485 (pre-mRNA-splicing factor ATP-dependent RNA helicase DEAH7)
- LOC8080211 (DExH-box ATP-dependent RNA helicase DExH12)
- LOC8080853 (DEAD-box ATP-dependent RNA helicase 42)
- LOC8083713 (probable pre-mRNA-splicing factor ATP-dependent RNA helicase DEAH3)

Degrading (1):
- LOC110431703 (lariat debranching enzyme)

MapMan bin: RNA processing > pre-mRNA splicing
Identifier: 16.2
Parent bin: RNA processing
Child terms with annotated genes: RNA processing > pre-mRNA splicing > U2-type-intron-specific major spliceosome (61); RNA processing > pre-mRNA splicing > U1/U2/U4/U5-associated Sm accessory ribonucleoprotein complex (12); RNA processing > pre-mRNA splicing > U6-associated LSm accessory ribonucleoprotein complex (10); RNA processing > pre-mRNA splicing > U12-type-intron-specific minor spliceosome (9); RNA processing > pre-mRNA splicing > spliceosome-associated non-snRNP MOS4-associated complex (MAC) (22); RNA processing > pre-mRNA splicing > spliceosome-associated non-snRNP factor activities (32); RNA processing > pre-mRNA splicing > spliceosome assembly and disassembly (20); RNA processing > pre-mRNA splicing > intron-lariat-RNA degrading (1)
